noradrenaline and adrenaline degradation in Roseitalea porphyridii
Subsystem of Roseitalea-porphyridii (paromita98/RECONSTRUCTION-OF-GENOME-SCALE-METABOLIC-MODEL), a genome-scale metabolic model of Roseitalea porphyridii. It holds 41 reactions and 18 genes.

1. 2,5-dioxopentanoate:NADP+ 5-oxidoreductase (rxn00196_c0), EC 1.2.1.3, 1.1.1.70
   H2O + NADP + 2,5-Dioxopentanoate <-> 2 H+ + 2-Oxoglutarate + NADPH  (cytosol)
   Genes: NZ_CP036532_1_1265319_1264015 or NZ_CP036532_1_2038252_2039673 or NZ_CP036532_1_2249264_2247795 or NZ_CP036532_1_2904994_2906442 or NZ_CP036532_1_3110084_3108684 or NZ_CP036532_1_3247791_3246301 or NZ_CP036532_1_3283739_3282312 or NZ_CP036532_1_577726_579150 or NZ_CP036532_1_674118_675515 or NZ_CP036532_1_830655_829297

2. Ethanol:NAD+ oxidoreductase (rxn00543_c0), EC 1.1.1.1
   NAD + Ethanol <-> H+ + NADH + Acetaldehyde  (cytosol)
   Genes: NZ_CP036532_1_1157772_1158878

3. Acetaldehyde:NAD+ oxidoreductase (rxn00506_c0), EC 1.2.1.3, 1.1.1.70
   H2O + NAD + Acetaldehyde -> 2 H+ + NADH + Acetate  (cytosol)
   Genes: NZ_CP036532_1_1265328_1263973 or NZ_CP036532_1_2038273_2039709 or NZ_CP036532_1_2249264_2247795 or NZ_CP036532_1_2904994_2906442 or NZ_CP036532_1_3110084_3108684 or NZ_CP036532_1_3247791_3246301 or NZ_CP036532_1_3283718_3282306 or NZ_CP036532_1_577735_579153 or NZ_CP036532_1_674118_675515

4. 3-aminopropanal:NAD+ oxidoreductase (rxn00653_c0), EC 1.2.1.3, 1.1.1.70
   2 H+ + NADH + beta-Alanine <-> H2O + NAD + 3-Aminopropanal  (cytosol)
   Genes: NZ_CP036532_1_1265328_1263973 or NZ_CP036532_1_2038273_2039709 or NZ_CP036532_1_2249264_2247795 or NZ_CP036532_1_2904994_2906442 or NZ_CP036532_1_3110084_3108684 or NZ_CP036532_1_3247791_3246301 or NZ_CP036532_1_3283718_3282306 or NZ_CP036532_1_577735_579153 or NZ_CP036532_1_674118_675515

5. Glycerol:NAD+ oxidoreductase (rxn00763_c0), EC 1.1.1.1
   NAD + Glycerol <-> H+ + NADH + D-Glyceraldehyde  (cytosol)
   Genes: NZ_CP036532_1_1157772_1158878

6. D-Glyceraldehyde:NAD+ oxidoreductase (rxn01286_c0), EC 1.2.1.3, 1.1.1.70
   H2O + NAD + D-Glyceraldehyde -> 2 H+ + NADH + Glycerate  (cytosol)
   Genes: NZ_CP036532_1_1265319_1264015 or NZ_CP036532_1_2038252_2039673 or NZ_CP036532_1_2249264_2247795 or NZ_CP036532_1_2904994_2906442 or NZ_CP036532_1_3110084_3108684 or NZ_CP036532_1_3247791_3246301 or NZ_CP036532_1_3283739_3282312 or NZ_CP036532_1_577735_579153 or NZ_CP036532_1_674118_675515

7. 4-Aminobutyraldehyde:NAD+ oxidoreductase (rxn01459_c0), EC 1.2.1.3, 1.1.1.70
   H2O + NADP + 4-Aminobutanal -> 2 H+ + NADPH + GABA  (cytosol)
   Genes: NZ_CP036532_1_1265319_1264015 or NZ_CP036532_1_2038252_2039673 or NZ_CP036532_1_2249264_2247795 or NZ_CP036532_1_2904994_2906442 or NZ_CP036532_1_3110084_3108684 or NZ_CP036532_1_3247791_3246301 or NZ_CP036532_1_3283739_3282312 or NZ_CP036532_1_577735_579153 or NZ_CP036532_1_674118_675515

8. Retinol:NAD+ oxidoreductase (rxn01530_c0), EC 1.1.1.105
   NAD + Retinol <-> H+ + NADH + Retinal  (cytosol)
   Genes: NZ_CP036532_1_1157772_1158878 or NZ_CP036532_1_3197642_3196818

9. Tryptamine:oxygen oxidoreductase(deaminating)(flavin-containing) (rxn01564_c0), EC 1.4.3.22
   H2O + O2 + Tryptamine -> H2O2 + NH3 + Indoleacetaldehyde  (cytosol)

10. Indole-3-acetaldehyde:NAD+ oxidoreductase (rxn01937_c0), EC 1.2.1.3, 1.1.1.70
   H2O + NAD + Indoleacetaldehyde <-> 2 H+ + NADH + Indoleacetate  (cytosol)
   Genes: NZ_CP036532_1_1265319_1264015 or NZ_CP036532_1_2038252_2039673 or NZ_CP036532_1_2249264_2247795 or NZ_CP036532_1_2904994_2906442 or NZ_CP036532_1_3110084_3108684 or NZ_CP036532_1_3247791_3246301 or NZ_CP036532_1_3283739_3282312 or NZ_CP036532_1_577735_579153 or NZ_CP036532_1_674118_675515

11. Propane-1,3-diol:NAD+ 1-oxidoreductase (rxn01710_c0), EC 1.1.1.1
   H+ + NADH + Propanal <-> NAD + Optal  (cytosol)
   Genes: NZ_CP036532_1_1157772_1158878

12. 4-aminobutanal:NAD+ 1-oxidoreductase (rxn01851_c0), EC 1.2.1.3, 1.1.1.70
   H2O + NAD + 4-Aminobutanal -> 2 H+ + NADH + GABA  (cytosol)
   Genes: NZ_CP036532_1_1265319_1264015 or NZ_CP036532_1_2038252_2039673 or NZ_CP036532_1_2249264_2247795 or NZ_CP036532_1_2904994_2906442 or NZ_CP036532_1_3110084_3108684 or NZ_CP036532_1_3247791_3246301 or NZ_CP036532_1_3283739_3282312 or NZ_CP036532_1_577735_579153 or NZ_CP036532_1_674118_675515

13. Phenylethylalcohol:NAD+ oxidoreductase (rxn01902_c0), EC 1.1.1.1
   NAD + 2-phenylethanol <-> H+ + NADH + alpha-Tolualdehyde  (cytosol)
   Genes: NZ_CP036532_1_1157772_1158878

14. 2-Propyn-1-al:NAD+ oxidoreductase (rxn02106_c0), EC 1.2.1.3, 1.1.1.70
   H2O + NAD + 2-Propyn-1-al <-> 2 H+ + NADH + Propynoate  (cytosol)
   Genes: NZ_CP036532_1_1265319_1264015 or NZ_CP036532_1_2038252_2039673 or NZ_CP036532_1_2249264_2247795 or NZ_CP036532_1_2904994_2906442 or NZ_CP036532_1_3110084_3108684 or NZ_CP036532_1_3247791_3246301 or NZ_CP036532_1_3283739_3282312 or NZ_CP036532_1_577735_579153 or NZ_CP036532_1_674118_675515

15. D-Glucuronolactone:NAD+ oxidoreductase (rxn02122_c0), EC 1.2.1.3, 1.1.1.70
   2 H2O + NAD + Glucurone -> 3 H+ + NADH + D-Glucarate  (cytosol)
   Genes: NZ_CP036532_1_1265319_1264015 or NZ_CP036532_1_2038252_2039673 or NZ_CP036532_1_2249264_2247795 or NZ_CP036532_1_2904994_2906442 or NZ_CP036532_1_3110084_3108684 or NZ_CP036532_1_3247791_3246301 or NZ_CP036532_1_3283739_3282312 or NZ_CP036532_1_577735_579153 or NZ_CP036532_1_674118_675515

16. 4-Trimethylammoniobutanal:NAD+ 1-oxidoreductase (rxn02350_c0), EC 1.2.1.47
   H2O + NAD + 4-Trimethylammoniobutanal <-> 2 H+ + NADH + gamma-butyrobetaine  (cytosol)
   Genes: NZ_CP036532_1_1265301_1263973 or NZ_CP036532_1_2038252_2039673 or NZ_CP036532_1_2249264_2247795 or NZ_CP036532_1_2904994_2906442 or NZ_CP036532_1_3110084_3108684 or NZ_CP036532_1_3247791_3246301 or NZ_CP036532_1_3283718_3282306 or NZ_CP036532_1_577735_579153 or NZ_CP036532_1_674118_675515 or NZ_CP036532_1_830646_829276

17. 3,4-Dihydroxyphenylacetaldehyde:NAD+ oxidoreductase (rxn02364_c0), EC 1.2.1.3, 1.1.1.70
   H2O + NAD + Protocatechuatealdehyde <-> 2 H+ + NADH + Homoprotocatechuate  (cytosol)
   Genes: NZ_CP036532_1_1265328_1263973 or NZ_CP036532_1_2038273_2039709 or NZ_CP036532_1_2249264_2247795 or NZ_CP036532_1_2904994_2906442 or NZ_CP036532_1_3110084_3108684 or NZ_CP036532_1_3247791_3246301 or NZ_CP036532_1_3283739_3282312 or NZ_CP036532_1_577726_579150 or NZ_CP036532_1_674118_675515

18. (S)-Methylmalonate semialdehyde:NAD+ oxidoreductase (rxn02729_c0), EC 1.2.1.3, 1.1.1.70
   H2O + NAD + 3-Oxo-2-methylpropanoate <-> 2 H+ + NADH + Methylmalonate  (cytosol)
   Genes: NZ_CP036532_1_1265319_1264015 or NZ_CP036532_1_2038252_2039673 or NZ_CP036532_1_2249264_2247795 or NZ_CP036532_1_2904994_2906442 or NZ_CP036532_1_3110084_3108684 or NZ_CP036532_1_3247791_3246301 or NZ_CP036532_1_3283739_3282312 or NZ_CP036532_1_577735_579153 or NZ_CP036532_1_674118_675515

19. Imidazole acetaldehyde:NAD+ oxidoreductase (rxn02853_c0), EC 1.2.1.3, 1.1.1.70
   H2O + NAD + Imidazole acetaldehyde <-> 2 H+ + NADH + 4-Imidazoleacetate  (cytosol)
   Genes: NZ_CP036532_1_1265319_1264015 or NZ_CP036532_1_2038252_2039673 or NZ_CP036532_1_2249264_2247795 or NZ_CP036532_1_2904994_2906442 or NZ_CP036532_1_3110084_3108684 or NZ_CP036532_1_3247791_3246301 or NZ_CP036532_1_3283739_3282312 or NZ_CP036532_1_577735_579153 or NZ_CP036532_1_674118_675515

20. 4-Hydroxyphenylethanol:NAD+ oxidoreductase (rxn02996_c0), EC 1.1.1.1
   NAD + Tyrosol <-> H+ + NADH + 4-Hydroxyphenylacetaldehyde  (cytosol)
   Genes: NZ_CP036532_1_1157772_1158878

21. rxn03282 (rxn03282_c0), EC 1.1.1.1
   NAD + 5beta-Cholestane-3alpha,7alpha,26-triol <-> H+ + NADH + 3alpha,7alpha-Dihydroxy-5beta-cholestan-26-al  (cytosol)
   Genes: NZ_CP036532_1_1157772_1158878

22. 3alpha,7alpha-Dihydroxy-5beta-cholestan-26-al:NAD+ oxidoreductase (rxn03106_c0), EC 1.2.1.3, 1.1.1.70
   H2O + NAD + 3alpha,7alpha-Dihydroxy-5beta-cholestan-26-al <-> 2 H+ + NADH + 3alpha,7alpha-Dihydroxy-5beta-cholestanate  (cytosol)
   Genes: NZ_CP036532_1_1265319_1264015 or NZ_CP036532_1_2038252_2039673 or NZ_CP036532_1_2249264_2247795 or NZ_CP036532_1_2904994_2906442 or NZ_CP036532_1_3110084_3108684 or NZ_CP036532_1_3247791_3246301 or NZ_CP036532_1_3283739_3282312 or NZ_CP036532_1_577735_579153 or NZ_CP036532_1_674118_675515

23. 3,4-Dihydroxyphenylethyleneglycol:NAD+ oxidoreductase (rxn03333_c0), EC 1.1.1.1
   NAD + 3,4-Dihydroxyphenylethyleneglycol <-> H+ + NADH + 3,4-Dihydroxymandelaldehyde  (cytosol)
   Genes: NZ_CP036532_1_1157772_1158878

24. 3,4-Dihydroxymandelaldehyde:NAD+ oxidoreductase (rxn03335_c0), EC 1.2.1.3, 1.1.1.70
   H2O + NAD + 3,4-Dihydroxymandelaldehyde <-> 2 H+ + NADH + Dihydroxymandelic acid  (cytosol)
   Genes: NZ_CP036532_1_1265328_1263973 or NZ_CP036532_1_2038273_2039709 or NZ_CP036532_1_2249264_2247795 or NZ_CP036532_1_2904994_2906442 or NZ_CP036532_1_3110084_3108684 or NZ_CP036532_1_3247791_3246301 or NZ_CP036532_1_3283718_3282306 or NZ_CP036532_1_577735_579153 or NZ_CP036532_1_674118_675515

25. 3-Methoxy-4-hydroxyphenylglycolaldehyde:NAD+ oxidoreductase (rxn03343_c0), EC 1.2.1.3, 1.1.1.70
   H2O + NAD + 3-Methoxy-4-hydroxyphenylglycolaldehyde <-> 2 H+ + NADH + Vanillylmandelic acid  (cytosol)
   Genes: NZ_CP036532_1_1265328_1263973 or NZ_CP036532_1_2038273_2039709 or NZ_CP036532_1_2249264_2247795 or NZ_CP036532_1_2904994_2906442 or NZ_CP036532_1_3110084_3108684 or NZ_CP036532_1_3247791_3246301 or NZ_CP036532_1_3283718_3282306 or NZ_CP036532_1_577735_579153 or NZ_CP036532_1_674118_675515

26. 5-Hydroxyindoleacetaldehyde:NAD+ oxidoreductase (rxn03354_c0), EC 1.2.1.3, 1.1.1.70
   H2O + NAD + 5-Hydroxyindoleacetaldehyde <-> 2 H+ + NADH + 5-Hydroxyindoleacetate  (cytosol)
   Genes: NZ_CP036532_1_1265319_1264015 or NZ_CP036532_1_2038252_2039673 or NZ_CP036532_1_2249264_2247795 or NZ_CP036532_1_2904994_2906442 or NZ_CP036532_1_3110084_3108684 or NZ_CP036532_1_3247791_3246301 or NZ_CP036532_1_3283739_3282312 or NZ_CP036532_1_577735_579153 or NZ_CP036532_1_674118_675515

27. N4-Acetylaminobutanal:NAD+ oxidoreductase (rxn03423_c0), EC 1.2.1.3, 1.1.1.70
   H2O + NAD + N4-Acetylaminobutanal <-> 2 H+ + NADH + 4-Acetamidobutanoate  (cytosol)
   Genes: NZ_CP036532_1_1265319_1264015 or NZ_CP036532_1_2038252_2039673 or NZ_CP036532_1_2249264_2247795 or NZ_CP036532_1_2904994_2906442 or NZ_CP036532_1_3110084_3108684 or NZ_CP036532_1_3247791_3246301 or NZ_CP036532_1_3283739_3282312 or NZ_CP036532_1_577735_579153 or NZ_CP036532_1_674118_675515

28. Chloroacetaldehyde:NAD+ oxidoreductase (rxn03598_c0), EC 1.2.1.3, 1.1.1.70
   H2O + NAD + 2-Chloroethanal <-> 2 H+ + NADH + Chloroacetic acid  (cytosol)
   Genes: NZ_CP036532_1_1265319_1264015 or NZ_CP036532_1_2038252_2039673 or NZ_CP036532_1_2249264_2247795 or NZ_CP036532_1_2904994_2906442 or NZ_CP036532_1_3110084_3108684 or NZ_CP036532_1_3247791_3246301 or NZ_CP036532_1_3283739_3282312 or NZ_CP036532_1_577735_579153 or NZ_CP036532_1_674118_675515

29. 3-Methylbutanol:NAD(P) oxidoreductase (rxn03955_c0), EC 1.1.1.1
   NAD + Isoamyl alcohol <-> H+ + NADH + 3-Methylbutanal  (cytosol)
   Genes: NZ_CP036532_1_1157772_1158878

30. Aldehyde:NAD+ oxidoreductase (rxn04234_c0), EC 1.2.1.3, 1.1.1.70
   H2O + NAD + Perillaldehyde <-> 2 H+ + NADH + Perillic acid  (cytosol)
   Genes: NZ_CP036532_1_1265319_1264015 or NZ_CP036532_1_2038252_2039673 or NZ_CP036532_1_2249264_2247795 or NZ_CP036532_1_2904994_2906442 or NZ_CP036532_1_3110084_3108684 or NZ_CP036532_1_3247791_3246301 or NZ_CP036532_1_3283739_3282312 or NZ_CP036532_1_577735_579153 or NZ_CP036532_1_674118_675515

31. 1-hydroxymethylnaphthalene:NAD+ oxidoreductase (rxn04726_c0), EC 1.1.1.1
   NAD + 1-Naphthalenemethanol <-> H+ + NADH + 1-Naphthaldehyde  (cytosol)
   Genes: NZ_CP036532_1_1157772_1158878

32. (2-naphthyl)methanol:NAD+ oxidoreductase (rxn04736_c0), EC 1.1.1.1
   NAD + (2-Naphthyl)methanol <-> H+ + NADH + 2-Naphthaldehyde  (cytosol)
   Genes: NZ_CP036532_1_1157772_1158878

33. Trichloroethanol:NAD+ oxidoreductase (rxn04908_c0), EC 1.1.1.1
   H+ + NADH + Chloral hydrate -> H2O + NAD + Trichloroethanol  (cytosol)
   Genes: NZ_CP036532_1_1157772_1158878

34. 1-octanal dehydrogenase (NAD+) (rxn09975_c0), EC 1.2.1.3, 1.1.1.70
   H2O + NAD + octanal <-> 2 H+ + NADH + octanoate  (cytosol)
   Genes: NZ_CP036532_1_1265319_1264015 or NZ_CP036532_1_2038252_2039673 or NZ_CP036532_1_2249264_2247795 or NZ_CP036532_1_2904994_2906442 or NZ_CP036532_1_3110084_3108684 or NZ_CP036532_1_3247791_3246301 or NZ_CP036532_1_3283739_3282312 or NZ_CP036532_1_577735_579153 or NZ_CP036532_1_674118_675515

35. fatty aldehyde dehydrogenase (rxn19124_c0), EC 1.2.1.3, 1.1.1.70
   H2O + NAD + 1-Octanal <-> 2 H+ + NADH + octanoate  (cytosol)
   Genes: NZ_CP036532_1_1265319_1264015 or NZ_CP036532_1_2038252_2039673 or NZ_CP036532_1_2249264_2247795 or NZ_CP036532_1_2904994_2906442 or NZ_CP036532_1_3110084_3108684 or NZ_CP036532_1_3247791_3246301 or NZ_CP036532_1_3283739_3282312 or NZ_CP036532_1_577735_579153 or NZ_CP036532_1_674118_675515

36. alcophosphamide:NAD+ oxidoreductase (rxn11809_c0), EC 1.1.1.1
   H+ + NADH + Aldophosphamide <-> NAD + Alcophosphamide  (cytosol)
   Genes: NZ_CP036532_1_1157772_1158878

37. 2-phenyl-1,3-propanediol monocarbamate:NAD+ oxidoreductase (rxn11834_c0), EC 1.1.1.1
   NAD + 2-Phenyl-1,3-propanediol monocarbamate <-> H+ + NADH + 3-Carbamoyl-2-phenylpropionaldehyde  (cytosol)
   Genes: NZ_CP036532_1_1157772_1158878

38. 4-hydroxy-5-phenyltetrahydro-1,3-oxazin-2-one:NAD+ oxidoreductase (rxn11838_c0), EC 1.1.1.1
   NAD + 4-Hydroxy-5-phenyltetrahydro-1,3-oxazin-2-one <-> H+ + NADH + 5-Phenyl-1,3-oxazinane-2,4-dione  (cytosol)
   Genes: NZ_CP036532_1_1157772_1158878

39. trans-3-Chloro-2-propene-1-ol:NAD+ oxidoreductase (rxn14054_c0), EC 1.1.1.1
   NAD + trans-3-Chloro-2-propene-1-ol <-> H+ + NADH + 3-Chloroallyl aldehyde  (cytosol)
   Genes: NZ_CP036532_1_1157772_1158878

40. cis-3-Chloro-2-propene-1-ol:NAD+ oxidoreductase (rxn14089_c0), EC 1.1.1.1
   NAD + cis-3-Chloro-2-propene-1-ol <-> H+ + NADH + cis-3-Chloroallyl aldehyde  (cytosol)
   Genes: NZ_CP036532_1_1157772_1158878

41. 3-Butyn-1-al:NAD+ oxidoreductase (rxn33160_c0), EC 1.2.1.3, 1.1.1.70
   H2O + NAD + 3-Butyn-1-al <-> 2 H+ + NADH + 3-Butynoate  (cytosol)
   Genes: NZ_CP036532_1_1265319_1264015 or NZ_CP036532_1_2038252_2039673 or NZ_CP036532_1_2249264_2247795 or NZ_CP036532_1_2904994_2906442 or NZ_CP036532_1_3110084_3108684 or NZ_CP036532_1_3247791_3246301 or NZ_CP036532_1_3283739_3282312 or NZ_CP036532_1_577735_579153 or NZ_CP036532_1_674118_675515